Tricarboxylic acid cycle in Actinotalea bogoriensis 69B4 = DSM 16987

Class: Carbohydrate metabolism. Proteins placed by automatic annotation (unreviewed entries).

Sub-pathway: isocitrate from oxaloacetate
Step 1 of 2: citrate synthase (unknown stereospecificity) (EC 2.3.3.16); citrate (Si)-synthase (EC 2.3.3.1). Genes: N869_03740 (A0A0A0BM86)
  oxaloacetate + acetyl-CoA + H2O = citrate + CoA + H(+) [RHEA:16845]
Step 2 of 2: aconitate hydratase (EC 4.2.1.3). Genes: acnA (N869_00165, A0A0A0C299)
  citrate = D-threo-isocitrate [RHEA:10336]

Sub-pathway: succinyl-CoA from 2-oxoglutarate (dehydrogenase route)
Step 1 of 1: dihydrolipoyllysine-residue succinyltransferase (EC 2.3.1.61); oxoglutarate dehydrogenase (succinyl-transferring) (EC 1.2.4.2). Genes: kgd (N869_13385, A0A0A0C285)
  N(6)-[(R)-dihydrolipoyl]-L-lysyl-[protein] + succinyl-CoA = N(6)-[(R)-S(8)-succinyldihydrolipoyl]-L-lysyl-[protein] + CoA [RHEA:15213]
  N(6)-[(R)-lipoyl]-L-lysyl-[protein] + 2-oxoglutarate + H(+) = N(6)-[(R)-S(8)-succinyldihydrolipoyl]-L-lysyl-[protein] + CO2 [RHEA:12188]

Sub-pathway: succinate from succinyl-CoA (ligase route)
Step 1 of 1: succinate--CoA ligase (ADP-forming) (EC 6.2.1.5); succinate--CoA ligase (GDP-forming) (EC 6.2.1.4). Genes: sucC (N869_16155, A0A0A0BXH5), sucD (N869_16150, A0A0A0BZH0)
  succinate + ATP + CoA = succinyl-CoA + ADP + phosphate [RHEA:17661]
  GTP + succinate + CoA = succinyl-CoA + GDP + phosphate [RHEA:22120]

Sub-pathway: fumarate from succinate (eukaryal route)
Step 1 of 1: succinate dehydrogenase (EC 1.3.5.1). Genes: N869_14710 (A0A0A0BZJ5)
  a quinone + succinate = fumarate + a quinol [RHEA:40523]

Sub-pathway: (S)-malate from fumarate
Step 1 of 1: fumarate hydratase (EC 4.2.1.2). Genes: aspA (N869_08165, A0A0A0C115)
  (S)-malate = fumarate + H2O [RHEA:12460]
